Amine and polyamine biosynthesis

Organism: Picea abies
Source: Plant Reactome R-PAB-5096066; GO: amine biosynthetic process (GO:0009309)

Inferred computationally, by protein orthology, from the curated rice pathway; names of forms and residue numbers follow that pathway's proteins.

Part of: Metabolism and regulation
Child pathways:
- Putrescine biosynthesis I
- Putrescine biosynthesis II
- Putrescine biosynthesis III
- Spermine biosynthesis
- Spermidine biosynthesis
- Allantoin degradation

Genes (sub-pathways included) (31): MA_100317g0010, MA_10426308g0010, MA_10426527g0020, MA_10427924g0010, MA_10427924g0020, MA_10434945g0010, MA_10434945g0020, MA_10436378g0010, MA_10436618g0010, MA_11213g0010, MA_127819g0010, MA_130557g0010, MA_136411g0010, MA_161133g0010, MA_175789g0010, MA_17812g0010, MA_223836g0010, MA_33248g0010, MA_3894679g0010, MA_398390g0010, MA_402306g0010, MA_485463g0010, MA_727560g0010, MA_75633g0020, MA_8077827g0010, MA_8150579g0010, MA_8291837g0010, MA_8816669g0010, MA_915927g0010, MA_916655g0010, MA_9879049g0010